Organism: Homo sapiens

Components:
- MYORG (Alpha-galactosidase MYORG, UniProt Q6NSJ0)
- TMEM106C (Transmembrane protein 106C, UniProt Q9BVX2)

hu.MAP: huMAP3_02522.1
Evidence: machine learning method evidence used in automatic assertion (ECO:0008004)

Complex: Predicted complex MYORG-TMEM106C
Complex Portal accession: CPX-25155